Clusters of the STRING functional association network
Organism: Microtetraspora glauca
Each line gives the genes, then the name.

GCA_001570385_00392; GCA_001570385_00393; GCA_001570385_01504; GCA_001570385_01505; GCA_001570385_01506; GCA_001570385_02930; GCA_001570385_02931; GCA_001570385_03573; GCA_001570385_03574; GCA_001570385_03575; GCA_001570385_03576; GCA_001570385_03577; GCA_001570385_05030; GCA_001570385_05031; GCA_001570385_05032; GCA_001570385_05966; GCA_001570385_06795; GCA_001570385_06796; GCA_001570385_07122; GCA_001570385_07123; GCA_001570385_07124; GCA_001570385_07315; GCA_001570385_07316; GCA_001570385_07605; GCA_001570385_07606; GCA_001570385_07607 -> Mostly uncharacterized, incl. Citrate transporter, and Domain of unknown function (DUF202)
GCA_001570385_02930; GCA_001570385_02931; GCA_001570385_03573; GCA_001570385_03574; GCA_001570385_03575; GCA_001570385_03576; GCA_001570385_03577; GCA_001570385_05030; GCA_001570385_05031; GCA_001570385_05032; GCA_001570385_05966; GCA_001570385_06795; GCA_001570385_06796; GCA_001570385_07315; GCA_001570385_07316; GCA_001570385_07605; GCA_001570385_07606; GCA_001570385_07607 -> Mostly uncharacterized, incl. Citrate transporter, and YjbR
GCA_001570385_03573; GCA_001570385_03574; GCA_001570385_03575; GCA_001570385_03576; GCA_001570385_03577; GCA_001570385_05030; GCA_001570385_05031; GCA_001570385_05032; GCA_001570385_06795; GCA_001570385_06796 -> Mixed, incl. Citrate transporter, and YjbR
GCA_001570385_03573; GCA_001570385_03574; GCA_001570385_03575; GCA_001570385_03576; GCA_001570385_03577 -> Mixed, incl. Citrate transporter, and Ion channel
GCA_001570385_02930; GCA_001570385_02931; GCA_001570385_05966; GCA_001570385_07315; GCA_001570385_07316 -> Mixed, incl. Regulation of protein kinase A signaling, and CorA-like Mg2+ transporter protein
GCA_001570385_00392; GCA_001570385_00393; GCA_001570385_01504; GCA_001570385_01505; GCA_001570385_01506 -> Mixed, incl. Saccharopine dehydrogenase C-terminal domain, and Histidine phosphatase superfamily (branch 1)
GCA_001570385_01276; GCA_001570385_01277; GCA_001570385_01278; GCA_001570385_01279; GCA_001570385_01280; GCA_001570385_01281; GCA_001570385_01282; GCA_001570385_01287; GCA_001570385_01289; GCA_001570385_02368; GCA_001570385_02369; GCA_001570385_02370; GCA_001570385_02371; GCA_001570385_02372; GCA_001570385_02374; GCA_001570385_02971; GCA_001570385_02972; GCA_001570385_02974; GCA_001570385_02975; GCA_001570385_02976; GCA_001570385_02977; GCA_001570385_03162; GCA_001570385_03164; GCA_001570385_03165; GCA_001570385_03166; GCA_001570385_03167; GCA_001570385_03168; GCA_001570385_03169; GCA_001570385_04024; GCA_001570385_04025; GCA_001570385_04026; GCA_001570385_04497; GCA_001570385_05486; GCA_001570385_05487; GCA_001570385_05578; GCA_001570385_05580; GCA_001570385_07034; GCA_001570385_07036; GCA_001570385_07037; GCA_001570385_07038; GCA_001570385_07039; GCA_001570385_07040; GCA_001570385_07041; GCA_001570385_07042; GCA_001570385_07043; GCA_001570385_07044; GCA_001570385_07556; GCA_001570385_07559; GCA_001570385_07560; GCA_001570385_07561; GCA_001570385_07562 -> Mixed, incl. Von Willebrand factor (vWF) type A domain, and ATP hydrolysis activity
GCA_001570385_02971; GCA_001570385_02972; GCA_001570385_02974; GCA_001570385_02975; GCA_001570385_02976; GCA_001570385_02977; GCA_001570385_03162; GCA_001570385_03164; GCA_001570385_03165; GCA_001570385_03166; GCA_001570385_03167; GCA_001570385_03168; GCA_001570385_03169; GCA_001570385_04497; GCA_001570385_07034; GCA_001570385_07036; GCA_001570385_07037; GCA_001570385_07038; GCA_001570385_07039; GCA_001570385_07040; GCA_001570385_07041; GCA_001570385_07042; GCA_001570385_07043; GCA_001570385_07044; GCA_001570385_07556; GCA_001570385_07559; GCA_001570385_07560; GCA_001570385_07561; GCA_001570385_07562 -> Mostly uncharacterized, incl. Photosynthesis - antenna proteins, and Von Willebrand factor (vWF) type A domain
GCA_001570385_02971; GCA_001570385_02972; GCA_001570385_02974; GCA_001570385_02975; GCA_001570385_02976; GCA_001570385_02977; GCA_001570385_03162; GCA_001570385_03164; GCA_001570385_03165; GCA_001570385_03166; GCA_001570385_03167; GCA_001570385_03168; GCA_001570385_03169; GCA_001570385_07034; GCA_001570385_07036; GCA_001570385_07037; GCA_001570385_07038; GCA_001570385_07039; GCA_001570385_07040; GCA_001570385_07041; GCA_001570385_07042; GCA_001570385_07043; GCA_001570385_07044 -> Mostly uncharacterized, incl. Photosynthesis - antenna proteins, and Von Willebrand factor (vWF) type A domain
GCA_001570385_02971; GCA_001570385_02972; GCA_001570385_02974; GCA_001570385_02975; GCA_001570385_02976; GCA_001570385_02977; GCA_001570385_03162; GCA_001570385_03164; GCA_001570385_03165; GCA_001570385_03166; GCA_001570385_03167; GCA_001570385_03168; GCA_001570385_03169 -> Mostly uncharacterized, incl. Chromatin remodeling, and Regulation of ATP-dependent activity
GCA_001570385_03162; GCA_001570385_03164; GCA_001570385_03165; GCA_001570385_03166; GCA_001570385_03167; GCA_001570385_03168 -> Mixed, incl. Chromatin remodeling, and Regulation of ATP-dependent activity
GCA_001570385_02971; GCA_001570385_02972; GCA_001570385_02974; GCA_001570385_02975; GCA_001570385_02976; GCA_001570385_02977 -> Mixed, incl. AAA domain, and Methyltransferase small domain
GCA_001570385_07034; GCA_001570385_07036; GCA_001570385_07037; GCA_001570385_07038; GCA_001570385_07039; GCA_001570385_07040; GCA_001570385_07041; GCA_001570385_07042; GCA_001570385_07043; GCA_001570385_07044 -> Mixed, incl. AAA domain (dynein-related subfamily), and Putative sensor
GCA_001570385_07036; GCA_001570385_07037; GCA_001570385_07038; GCA_001570385_07039; GCA_001570385_07040 -> Mixed, incl. AAA domain (dynein-related subfamily), and Magnesium chelatase activity
GCA_001570385_04497; GCA_001570385_07556; GCA_001570385_07559; GCA_001570385_07560; GCA_001570385_07561; GCA_001570385_07562 -> Mixed, incl. SMI1 / KNR4 family, and Saccharopine dehydrogenase NADP binding domain
GCA_001570385_01276; GCA_001570385_01277; GCA_001570385_01278; GCA_001570385_01279; GCA_001570385_01280; GCA_001570385_01281; GCA_001570385_01282; GCA_001570385_01287; GCA_001570385_01289; GCA_001570385_02368; GCA_001570385_02369; GCA_001570385_02370; GCA_001570385_02371; GCA_001570385_02372; GCA_001570385_02374; GCA_001570385_04024; GCA_001570385_04025; GCA_001570385_04026; GCA_001570385_05486; GCA_001570385_05487; GCA_001570385_05578; GCA_001570385_05580 -> Mixed, incl. Von Willebrand factor (vWF) type A domain, and ATP hydrolysis activity
GCA_001570385_01276; GCA_001570385_01277; GCA_001570385_01278; GCA_001570385_01279; GCA_001570385_01280; GCA_001570385_01281; GCA_001570385_01282; GCA_001570385_01287; GCA_001570385_01289; GCA_001570385_05486; GCA_001570385_05487; GCA_001570385_05578; GCA_001570385_05580 -> Mostly uncharacterized, incl. Domain of unknown function (DUF4386), and Helix-turn-helix domain
GCA_001570385_01278; GCA_001570385_01279; GCA_001570385_01280; GCA_001570385_01281; GCA_001570385_01282 -> Mixed, incl. Phosphoric diester hydrolase activity, and Von Willebrand factor (vWF) type A domain
GCA_001570385_02368; GCA_001570385_02369; GCA_001570385_02370; GCA_001570385_02371; GCA_001570385_02372 -> Mixed, incl. AAA domain (dynein-related subfamily), and SpoU rRNA Methylase family
GCA_001570385_00573; GCA_001570385_00574; GCA_001570385_00576; GCA_001570385_00577; GCA_001570385_00578; GCA_001570385_00624; GCA_001570385_00625; GCA_001570385_00626; GCA_001570385_00627; GCA_001570385_00651; GCA_001570385_00810; GCA_001570385_00811; GCA_001570385_00812; GCA_001570385_02674; GCA_001570385_02790; GCA_001570385_03058; GCA_001570385_03910; GCA_001570385_04266; GCA_001570385_04639; GCA_001570385_05873; GCA_001570385_05874; GCA_001570385_05875; GCA_001570385_05876; GCA_001570385_05877; GCA_001570385_05878; GCA_001570385_05879; GCA_001570385_05880; GCA_001570385_05881; GCA_001570385_05882; GCA_001570385_05883; GCA_001570385_05884; GCA_001570385_05885; GCA_001570385_05886; GCA_001570385_05887; GCA_001570385_05888; GCA_001570385_06545; GCA_001570385_06546; GCA_001570385_06547; GCA_001570385_08232; GCA_001570385_08257 -> Mixed, incl. NlpC/P60 family, and Gas vesicle
GCA_001570385_00624; GCA_001570385_00625; GCA_001570385_00626; GCA_001570385_00627; GCA_001570385_02674; GCA_001570385_04266; GCA_001570385_04639; GCA_001570385_05873; GCA_001570385_05874; GCA_001570385_05875; GCA_001570385_05876; GCA_001570385_05877; GCA_001570385_05878; GCA_001570385_05879; GCA_001570385_05880; GCA_001570385_05881; GCA_001570385_05882; GCA_001570385_05883; GCA_001570385_05884; GCA_001570385_05885; GCA_001570385_05886; GCA_001570385_05887; GCA_001570385_05888; GCA_001570385_06545; GCA_001570385_06546; GCA_001570385_06547 -> Mixed, incl. Gas vesicle, and Asp23 family, cell envelope-related function
GCA_001570385_05873; GCA_001570385_05874; GCA_001570385_05875; GCA_001570385_05876; GCA_001570385_05877; GCA_001570385_05878; GCA_001570385_05879; GCA_001570385_05880; GCA_001570385_05881; GCA_001570385_05882; GCA_001570385_05883; GCA_001570385_05884; GCA_001570385_05885; GCA_001570385_05886; GCA_001570385_05887; GCA_001570385_05888 -> Mixed, incl. Gas vesicle, and Gas vesicle synthesis protein GvpL/GvpF
GCA_001570385_05873; GCA_001570385_05874; GCA_001570385_05875; GCA_001570385_05876; GCA_001570385_05877; GCA_001570385_05878; GCA_001570385_05879; GCA_001570385_05880; GCA_001570385_05881; GCA_001570385_05882 -> Gas vesicle, and Gas vesicle synthesis protein GvpL/GvpF
GCA_001570385_05873; GCA_001570385_05874; GCA_001570385_05876; GCA_001570385_05879; GCA_001570385_05880 -> Gas vesicle protein, and Gas vesicle organization
GCA_001570385_05883; GCA_001570385_05884; GCA_001570385_05885; GCA_001570385_05886; GCA_001570385_05887; GCA_001570385_05888 -> Mixed, incl. Asp23 family, cell envelope-related function
GCA_001570385_00624; GCA_001570385_00625; GCA_001570385_00626; GCA_001570385_00627; GCA_001570385_06545; GCA_001570385_06546; GCA_001570385_06547 -> Mixed, incl. Zinc carboxypeptidase, and High-affinity nickel-transport protein
GCA_001570385_00614; GCA_001570385_00615; GCA_001570385_01732; GCA_001570385_01733; GCA_001570385_01734; GCA_001570385_01774; GCA_001570385_03159; GCA_001570385_07345; GCA_001570385_07782; GCA_001570385_07783 -> Prohibitin homologues, and Peptidase family M41
GCA_001570385_00573; GCA_001570385_00574; GCA_001570385_00576; GCA_001570385_00577; GCA_001570385_00578; GCA_001570385_02790; GCA_001570385_03058; GCA_001570385_03910; GCA_001570385_08232; GCA_001570385_08257 -> NlpC/P60 family, and 4Fe-4S single cluster domain of Ferredoxin I
GCA_001570385_02790; GCA_001570385_03058; GCA_001570385_03910; GCA_001570385_08232; GCA_001570385_08257 -> NlpC/P60 family
GCA_001570385_00573; GCA_001570385_00574; GCA_001570385_00576; GCA_001570385_00577; GCA_001570385_00578 -> Mixed, incl. 4Fe-4S single cluster domain of Ferredoxin I, and NlpC/P60 family
GCA_001570385_01774; GCA_001570385_03159; GCA_001570385_07345; GCA_001570385_07782; GCA_001570385_07783 -> Prohibitin homologues, and Peptidase family M41
GCA_001570385_00875; GCA_001570385_02813; GCA_001570385_02814; GCA_001570385_02815; GCA_001570385_04094; GCA_001570385_04097; GCA_001570385_04098; GCA_001570385_04099; GCA_001570385_04100; GCA_001570385_04101; GCA_001570385_04103; GCA_001570385_04152; GCA_001570385_05013; GCA_001570385_05014; GCA_001570385_05015; GCA_001570385_05016; GCA_001570385_05020; GCA_001570385_05021; GCA_001570385_05521; GCA_001570385_05522; GCA_001570385_05566; GCA_001570385_05567; GCA_001570385_05572; GCA_001570385_05905; GCA_001570385_06275; GCA_001570385_07150; GCA_001570385_07151; GCA_001570385_07152; GCA_001570385_07153; GCA_001570385_07154; GCA_001570385_07155; GCA_001570385_08029; GCA_001570385_08296 -> Mostly uncharacterized, incl. Site of DNA damage, and Protein of unknown function (DUF3147)
GCA_001570385_00875; GCA_001570385_02813; GCA_001570385_02814; GCA_001570385_02815; GCA_001570385_04094; GCA_001570385_04097; GCA_001570385_04098; GCA_001570385_04099; GCA_001570385_04100; GCA_001570385_04101; GCA_001570385_04103; GCA_001570385_04152; GCA_001570385_05013; GCA_001570385_05014; GCA_001570385_05015; GCA_001570385_05016; GCA_001570385_05020; GCA_001570385_05021; GCA_001570385_05521; GCA_001570385_05522; GCA_001570385_05566; GCA_001570385_05567; GCA_001570385_05572; GCA_001570385_06275; GCA_001570385_08029; GCA_001570385_08296 -> Mixed, incl. Site of DNA damage, and Protein of unknown function (DUF3147)
GCA_001570385_00875; GCA_001570385_04094; GCA_001570385_04097; GCA_001570385_04098; GCA_001570385_04099; GCA_001570385_04100; GCA_001570385_04101; GCA_001570385_04103; GCA_001570385_04152; GCA_001570385_05521; GCA_001570385_05522; GCA_001570385_06275; GCA_001570385_08029 -> Mixed, incl. Site of DNA damage, and HupE / UreJ protein
GCA_001570385_04094; GCA_001570385_04097; GCA_001570385_04098; GCA_001570385_04099; GCA_001570385_04100; GCA_001570385_04101; GCA_001570385_04103 -> Site of DNA damage, and CoA-transferase family III
GCA_001570385_05013; GCA_001570385_05014; GCA_001570385_05015; GCA_001570385_05016; GCA_001570385_05020; GCA_001570385_05021; GCA_001570385_05566; GCA_001570385_05567; GCA_001570385_05572; GCA_001570385_08296 -> Mixed, incl. Protein of unknown function (DUF3147), and Phosphotriesterase family
GCA_001570385_05015; GCA_001570385_05016; GCA_001570385_05020; GCA_001570385_05021; GCA_001570385_08296 -> Mixed, incl. Phosphotriesterase family, and Peptidase family M20/M25/M40
